AGORA2 Enterobacter cancerogenus ATCC 35316: genome-scale metabolic model of Enterobacter cancerogenus ATCC 35316 (version 2.01)
AGORA2 reconstructs the metabolism of human-associated microbes: drafts from KBase/ModelSEED refined with the DEMETER pipeline (Heinken et al. 2023, PMID 36658342).

The model has 1937 reactions, 1534 metabolites and 981 genes. Metabolites by compartment: cytosol 1138, extracellular space 198, periplasm 198.

Subsystems (reactions, genes):
- Transport, periplasmatic: 419, 0
- Glycerophospholipid metabolism: 233, 26
- Exchange/demand reaction: 221, 105
- Fatty acid synthesis: 133, 12
- Nucleotide interconversion: 79, 47
- Glycolysis/gluconeogenesis: 37, 50
- Arginine and proline metabolism: 36, 39
- Cell wall biosynthesis: 34, 19
- Lipopolysaccharide biosynthesis: 30, 22
- Folate metabolism: 28, 25
- Reactions with no subsystem: 28, 19
- Pentose phosphate pathway: 27, 27
- Valine, leucine, and isoleucine metabolism: 26, 30
- Methionine and cysteine metabolism: 25, 31
- Pyruvate metabolism: 25, 37
- Citric acid cycle: 24, 32
- Glycine, serine, alanine, and threonine metabolism: 24, 30
- Pyrimidine synthesis: 24, 20
- Starch and sucrose metabolism: 22, 18
- Ubiquinone and other terpenoid-quinone biosynthesis: 20, 19
- Biotin metabolism: 19, 11
- Peptide metabolism: 18, 9
- NAD metabolism: 18, 18
- Phenylalanine metabolism: 17, 25
- Histidine metabolism: 16, 18
- Fructose and mannose metabolism: 16, 15
- Tyrosine metabolism: 15, 20
- Pentose and glucuronate interconversions: 15, 15
- Vitamin B2 metabolism: 15, 14
- Vitamin B6 metabolism: 14, 17
- Aminosugar metabolism: 14, 14
- Pyrimidine catabolism: 14, 8
- Vitamin B12 metabolism: 13, 13
- Purine synthesis: 13, 13
- Thiamine metabolism: 13, 16
- Drug metabolism: 12, 2
- CoA synthesis: 12, 10
- Lysine metabolism: 11, 14
- Purine catabolism: 10, 9
- Glutamate metabolism: 10, 11
- Tryptophan metabolism: 10, 13
- Alanine and aspartate metabolism: 10, 24
- Terpenoid backbone biosynthesis: 10, 8
- Galactose metabolism: 10, 11
- Fatty acid oxidation: 9, 7
- Sulfur metabolism: 9, 12
- Heme synthesis: 9, 8
- Glyoxylate and dicarboxylate metabolism: 9, 16
- Glutathione metabolism: 8, 15
- Ascorbate and aldarate metabolism: 7, 8
- Butanoate metabolism: 7, 8
- Urea cycle: 7, 11
- Propanoate metabolism: 5, 10
- Unassigned: 5, 3
- Nucleotide salvage pathway: 4, 4
- Others: 4, 11
- Nitrogen metabolism: 4, 2
- Beta-alanine metabolism: 3, 5
- Tetrahydrobiopterin metabolism: 3, 2
- Inositol phosphate metabolism: 3, 1
- ROS detoxification: 3, 6
- Biosynthesis of siderophore group nonribosomal peptides: 2, 3
- Cholesterol metabolism: 2, 0
- Nucleotide sugar metabolism: 2, 2
- tRNA Charging: 2, 2
- Selenoamino acid metabolism: 2, 2
- Benzoate degradation: 1, 0
- Aminobenzoate degradation: 1, 1
- Heparan sulfate degradation: 1, 1
- Plant polysaccharide degradation: 1, 0
- Miscellaneous: 1, 3
- Squalene and cholesterol synthesis: 1, 1
- Oxidative phosphorylation: 1, 2
- Lipoate metabolism: 1, 2

Biomass reaction biomass525: 0.0078094 acyl carrier protein + 0.092476 Peptidoglycan polymer (n subunits) + 0.50006 L-alanine + 0.0078094 S-Adenosyl-L-methionine + 0.28827 L-arginine + 0.23468 L-asparagine + 0.23468 L-aspartate + 40.1701 ATP + 0.0078094 calcium(2+) + 0.0078094 Chloride + 0.0078094 Coenzyme A + 0.0078094 Co2+ + 0.025039 core oligosaccharide lipid A + 0.12988 CTP + 0.0078094 Cu2+ + 0.08898 L-cysteine + 0.011747 dATP + 0.011747 dCTP + 0.011747 dGTP + DNA replication + 0.011747 dTTP + 0.0078094 Flavin adenine dinucleotide oxidized + 0.0078094 Fe2+ + 0.0078094 Fe3+ + 0.25601 L-glutamine + 0.25601 L-glutamate + 0.5958 Glycine + 0.2091 GTP + 34.7965 Water + 0.092623 L-histidine + 0.28255 L-isoleucine + 0.0078094 potassium + 0.02504 KDO(2)-lipid IV(A) with laurate + 0.43866 L-leucine + 0.33355 L-lysine + 0.14934 L-methionine + 0.0078094 magnesium + 0.0078094 Mn2+ + 0.0078094 Nicotinamide adenine dinucleotide + 0.0078094 Nicotinamide adenine dinucleotide phosphate + 0.18056 L-phenylalanine + 0.21543 L-proline + Protein biosynthesis + 0.0078094 Pyridoxal 5-phosphate + 0.0078094 Riboflavin + RNA transcription + 0.2097 L-serine + 0.0078094 sulfate + 0.24665 L-threonine + 0.055157 L-tryptophan + 0.13425 L-tyrosine + 0.092476 Undecaprenyl diphosphate + 0.14027 UTP + 0.4116 L-valine + 0.0078094 Zinc => 0.092476 Peptidoglycan polymer (n-1 subunits) + 40 ADP + 0.0078094 apoprotein + Produced biomass + 40 proton + 39.9922 hydrogenphosphate + 0.6024 Diphosphate